UMP biosynthesis via de novo pathway in Klenkia marina

Class: Pyrimidine metabolism. Proteins placed by automatic annotation (unreviewed entries).

Sub-pathway: (S)-dihydroorotate from bicarbonate
Step 1 of 3: carbamoyl-phosphate synthase (glutamine-hydrolyzing) (EC 6.3.5.5); glutaminase (EC 3.5.1.2). Genes: carA (SAMN03159343_2496, A0A1G4YBL3)
  hydrogencarbonate + L-glutamine + 2 ATP + H2O = carbamoyl phosphate + L-glutamate + 2 ADP + phosphate + 2 H(+) [RHEA:18633]
  L-glutamine + H2O = L-glutamate + NH4(+) [RHEA:15889]
Step 1 of 3: carbamoyl-phosphate synthase (glutamine-hydrolyzing) (EC 6.3.5.5); carbamoyl-phosphate synthase (ammonia) (EC 6.3.4.16). Genes: carB (SAMN03159343_2497, A0A1G4YBG0)
  hydrogencarbonate + L-glutamine + 2 ATP + H2O = carbamoyl phosphate + L-glutamate + 2 ADP + phosphate + 2 H(+) [RHEA:18633]
  hydrogencarbonate + NH4(+) + 2 ATP = carbamoyl phosphate + 2 ADP + phosphate + 2 H(+) [RHEA:18029]
Step 2 of 3: aspartate carbamoyltransferase (EC 2.1.3.2). Genes: pyrB (SAMN03159343_2494, A0A1G4YBF0)
  carbamoyl phosphate + L-aspartate = N-carbamoyl-L-aspartate + phosphate + H(+) [RHEA:20013]
Step 3 of 3: dihydroorotase (EC 3.5.2.3). Genes: pyrC (SAMN03159343_2495, A0A1G4YBK2)
  (S)-dihydroorotate + H2O = N-carbamoyl-L-aspartate + H(+) [RHEA:24296]

Sub-pathway: UMP from orotate
Step 1 of 2: orotate phosphoribosyltransferase (EC 2.4.2.10). Genes: pyrE (SAMN03159343_1596, A0A1G4XWH5)
  orotidine 5'-phosphate + diphosphate = orotate + 5-phospho-alpha-D-ribose 1-diphosphate [RHEA:10380]
Step 2 of 2: orotidine-5'-phosphate decarboxylase (EC 4.1.1.23). Genes: pyrF (SAMN03159343_2500, A0A1G4YBJ9)
  orotidine 5'-phosphate + H(+) = UMP + CO2 [RHEA:11596]

Not placed at a step:
Member. Genes: pyrD (SAMN03159343_2499, A0A1G4YBI7)
  (S)-dihydroorotate + A = orotate + AH2 [RHEA:18073]
